Tumor suppressor activity of SMARCB1
Bos taurus pathway, WikiPathways WP4204
This pathway was inferred from Homo sapiens pathway WP4204.gpml (WP4204_r137077) with a 96.0% conversion rate.
Classified as: renal cell carcinoma pathway; cancer pathway; renal carcinoma; SWI/SNF family mediated chromatin remodeling pathway

SMARCB1 is a core subunit protein of the SWI/SNF chromatin remodeling complex, which interact with transcription factors at promoters and enhancers to modulate gene expression. Renal medullary carcinomas have been found to be deficient in SMARCB1 (BAF47) due to mutations. This pathway represents a summary of target genes and pathways implicated in the tumor suppression activity of SMARCB1. 

This pathway is modeled after figure 2 of "Oncogenic roles of SMARCB1/INI1 and its deficient tumors" by Kohashi and Oda, https://www.ncbi.nlm.nih.gov/pubmed/28109176. Inactivating mutation of SMARCB1 in renal medullary carcinoma is indicated.

Proteins on this pathway have targeted assays available via the CPTAC Assay Portal

How the pathway is wired:
- DPF1:SMARCC2:SMARCB1:ARID1A:SMARCA4:SMARCC1:ACTL6A:ACTL6B:DPF2:DPF3:SMARCE1:SMARCD1:SMARCD2:SMARCD3:ARID1B complex is linked to ([Chromatin remodeling], [Transcriptional regulation])
- ([Chromatin remodeling], [Transcriptional regulation]) -| PTCH1 (PMID 21076395)
- ([Chromatin remodeling], [Transcriptional regulation]) -| SMO (PMID 21076395)
- ([Chromatin remodeling], [Transcriptional regulation]) -| CDKN2A (dashed line)
- ([Chromatin remodeling], [Transcriptional regulation]) -| EZH2 (PMID 20951942)
- PTCH1 -| SMO
- SMO -> (GLI1, GLI2, GLI3, GLI4)
- (GLI1, GLI2, GLI3, GLI4) -> [Transcription]
- [Transcription] -> ([Proliferation], [Apoptosis suppression], [Hedgehog Signaling])
- CDKN2A -| (CDK4, CDK6)
- (CDK4, CDK6) -| RB1
- RB1 -| ([Cell Cycle], [G0/G1 transition])
- EZH2 -| (H3-3D {Me at Lys27}, H3F3A {Me at Lys27})
- (H3-3D {Me at Lys27}, H3F3A {Me at Lys27}) -| ([Transcription], [Polycomb pathway])
- [Transcriptional regulation] -| [Canonical Wnt Signaling] (PMID 23435428)
- [Canonical Wnt Signaling] -> [Transcription]
- GLI1 drives transcription or translation of PTCH1

Members (31): RBBP4, DPF1, PTCH1, SMARCC2, SMARCB1, ARID1A, SMARCA4, RB1, SMARCC1, SMO, GLI1, GLI2, GLI3, GLI4, SUZ12, EED, EZH2, H3-3D, H3F3A, CDKN2A, CDK4, CDK6, ACTL6A, ACTL6B, DPF2, DPF3, SMARCE1, SMARCD1, SMARCD2, SMARCD3, ARID1B

Linked pathways: Transcription; Chromatin remodeling; Proliferation; Apoptosis suppression; Transcriptional regulation; Canonical Wnt Signaling; Hedgehog Signaling; Polycomb pathway; Cell Cycle; G0/G1 transition
References:
- Wilson BG et al. (2010) Epigenetic antagonism between polycomb and SWI/SNF complexes during oncogenic transformation. Cancer Cell. PMID 20951942
- Wang X et al. (2014) Molecular pathways: SWI/SNF (BAF) complexes are frequently mutated in cancer--mechanisms and potential therapeutic insights. Clin Cancer Res. PMID 24122795
- Mora-Blanco EL et al. (2014) Activation of β-catenin/TCF targets following loss of the tumor suppressor SNF5. Oncogene. PMID 23435428
- Jagani Z et al. (2010) Loss of the tumor suppressor Snf5 leads to aberrant activation of the Hedgehog-Gli pathway. Nat Med. PMID 21076395
- Kohashi K et al. (2017) Oncogenic roles of SMARCB1/INI1 and its deficient tumors. Cancer Sci. PMID 28109176